Thiamine diphosphate biosynthesis in Micromonospora craterilacus

Class: Cofactor biosynthesis. Proteins placed by automatic annotation (unreviewed entries).

Sub-pathway: 4-amino-2-methyl-5-diphosphomethylpyrimidine from 5-amino-1-(5-phospho-D-ribosyl)imidazole
Step 2 of 3: hydroxymethylpyrimidine kinase (EC 2.7.1.49); phosphooxymethylpyrimidine kinase (EC 2.7.4.7). Genes: thiD (C1I95_31620, A0A2W2ER62)
  4-amino-5-hydroxymethyl-2-methylpyrimidine + ATP = 4-amino-2-methyl-5-(phosphooxymethyl)pyrimidine + ADP + H(+) [RHEA:23096]
  4-amino-2-methyl-5-(phosphooxymethyl)pyrimidine + ATP = 4-amino-2-methyl-5-(diphosphooxymethyl)pyrimidine + ADP [RHEA:19893]

Sub-pathway: thiamine phosphate from 4-amino-2-methyl-5-diphosphomethylpyrimidine and 4-methyl-5-(2-phosphoethyl)-thiazole
Step 1 of 1: thiamine phosphate synthase (EC 2.5.1.3). Genes: thiE (C1I95_32390, A0A2W2E8X1)
  4-methyl-5-(2-phosphooxyethyl)-thiazole + 4-amino-2-methyl-5-(diphosphooxymethyl)pyrimidine + H(+) = thiamine phosphate + diphosphate [RHEA:22328]
  2-(2-carboxy-4-methylthiazol-5-yl)ethyl phosphate + 4-amino-2-methyl-5-(diphosphooxymethyl)pyrimidine + 2 H(+) = thiamine phosphate + CO2 + diphosphate [RHEA:47848]
  2-[(2R,5Z)-2-carboxy-4-methylthiazol-5(2H)-ylidene]ethyl phosphate + 4-amino-2-methyl-5-(diphosphooxymethyl)pyrimidine + 2 H(+) = thiamine phosphate + CO2 + diphosphate [RHEA:47844]

Sub-pathway: thiamine diphosphate from thiamine phosphate
Step 1 of 1: thiamine-phosphate kinase (EC 2.7.4.16). Genes: thiL (C1I95_24035, A0A2W2ELI8)
  thiamine phosphate + ATP = thiamine diphosphate + ADP [RHEA:15913]

Not placed at a step:
Member: phosphomethylpyrimidine synthase (EC 4.1.99.17). Genes: thiC (C1I95_31625, A0A2W2DPL0)
  5-amino-1-(5-phospho-beta-D-ribosyl)imidazole + S-adenosyl-L-methionine = 4-amino-2-methyl-5-(phosphooxymethyl)pyrimidine + CO + 5'-deoxyadenosine + formate + L-methionine + 3 H(+) [RHEA:24840]
Member: thiazole synthase (EC 2.8.1.10). Genes: thiG (C1I95_32370, A0A2W2DLG8)
  [ThiS sulfur-carrier protein]-C-terminal-Gly-aminoethanethioate + 2-iminoacetate + 1-deoxy-D-xylulose 5-phosphate = [ThiS sulfur-carrier protein]-C-terminal Gly-Gly + 2-[(2R,5Z)-2-carboxy-4-methylthiazol-5(2H)-ylidene]ethyl phosphate + 2 H2O + H(+) [RHEA:26297]
